A KEGG organism pathway
Organism: Phenylobacterium montanum (Prokaryotes > Bacteria > Alphaproteobacteria > Phenylobacterium)
Genes are placed on KEGG's reference pathway by orthology. The organism may not use every step.

Genes
- hpnI (KCG34_08845): bacteriohopanetetrol glucosamine biosynthesis glycosyltransferase HpnI [K00720; EC 2.4.1.80]
- hutH (KCG34_02455): histidine ammonia-lyase [K01745; EC 4.3.1.3]

This pathway is Cornified envelope formation - Phenylobacterium montanum.
KEGG pathway caul04382
Class: Organismal Systems > Development and regeneration
